Organism: Secale cereale
Source: MapMan bin assignment (PLAZA 5.0)

Glycerol-3-phosphate acyltransferase (11):
GWHGASIY006894, GWHGASIY006281, GWHGASIY037271, GWHGASIY035807, GWHGASIY015249, GWHGASIY014382, GWHGASIY042500, GWHGASIY016363, GWHGASIY012863, GWHGASIY043824, GWHGASIY015247

MapMan bin: Lipid metabolism > glycerolipid biosynthesis > phosphatidate > mitochondrial lysophosphatidate biosynthesis
Identifier: 5.2.1.3
Parent bin: Lipid metabolism > glycerolipid biosynthesis > phosphatidate
Child terms with annotated genes: Lipid metabolism > glycerolipid biosynthesis > phosphatidate > mitochondrial lysophosphatidate biosynthesis > glycerol-3-phosphate acyltransferase (GPAT1-3) (11)
